Pathway: Glycerolipid metabolism - Blautia sp. SC05B48
KEGG pathway blab00561
Organism: Blautia sp. SC05B48 (Prokaryotes > Bacteria > Clostridia > Blautia)
The steps and any description are KEGG's general ones. This genome's genes are matched to them by orthology.
Class: Metabolism > Lipid metabolism

Reactions
- 1-Acyl-sn-glycerol 3-phosphate => Phosphatidate. Phosphatidate + CoA <=> 1-Acyl-sn-glycerol 3-phosphate + Acyl-CoA (R02241, EC 2.3.1.51). Catalysed by 1-acyl-sn-glycerol-3-phosphate acyltransferase: EYS05_04845, EYS05_06645.
- Glycerol => sn-Glycerol 3-phosphate. ATP + Glycerol <=> ADP + sn-Glycerol 3-phosphate (R00847, EC 2.7.1.30). Catalysed by glycerol kinase: glpK (EYS05_03080), glpK (EYS05_07495).
- Acyl phosphate + sn-Glycerol 3-phosphate => 1-Acyl-sn-glycerol 3-phosphate. Acyl phosphate + sn-Glycerol 3-phosphate <=> 1-Acyl-sn-glycerol 3-phosphate + Orthophosphate (R12241, EC 2.3.1.275). Catalysed by acyl phosphate:glycerol-3-phosphate acyltransferase: plsY (EYS05_16770).
- 1,2-Diacyl-sn-glycerol => Phosphatidate. ATP + 1,2-Diacyl-sn-glycerol <=> ADP + Phosphatidate (R02240, EC 2.7.1.107). Catalysed by diacylglycerol kinase (ATP): EYS05_10820.
- Digalactosyl-diacylglycerol => 1,2-Diacyl-3-beta-D-galactosyl-sn-glycerol. Digalactosyl-diacylglycerol + H2O <=> 1,2-Diacyl-3-beta-D-galactosyl-sn-glycerol + D-Galactose (R04470, EC 3.2.1.22). Catalysed by alpha-galactosidase: EYS05_09685; alpha-galactosidase: EYS05_00305, EYS05_02755, EYS05_04305, EYS05_09675.
- Glycerol <=> Glycerone. Glycerol + NAD+ <=> Glycerone + NADH + H+ (R01034, EC 1.1.1.6). Catalysed by glycerol dehydrogenase: EYS05_12340.
- D-Glyceraldehyde <=> D-Glycerate. D-Glyceraldehyde + NAD+ + H2O <=> D-Glycerate + NADH + H+ (R01752, EC 1.2.1.3). Catalysed by aldehyde dehydrogenase (NAD+): EYS05_02130.
- D-Glycerate => 2-Phospho-D-glycerate. D-Glycerate + ATP <=> 2-Phospho-D-glycerate + ADP (R08572, EC 2.7.1.165). Catalysed by glycerate 2-kinase: EYS05_04250.
- Glycerol <=> D-Glyceraldehyde. Glycerol + NADP+ <=> D-Glyceraldehyde + NADPH + H+ (R01041, EC 1.1.1.2). Catalysed by alcohol dehydrogenase (NADP+): EYS05_02270.
- Acyl-[acyl-carrier protein] => Acyl phosphate. Acyl-[acyl-carrier protein] + Orthophosphate <=> Acyl phosphate + Acyl-carrier protein (R12240, EC 2.3.1.274). Catalysed by phosphate acyltransferase: plsX (EYS05_16455).
